O-Antigen nucleotide sugar biosynthesis - Paenibacillus larvae
KEGG pathway plv00541
Organism: Paenibacillus larvae (Prokaryotes > Bacteria > Bacilli > Paenibacillus)
Derived from the reference map by orthology, which does not show that the pathway is active here.
Class: Metabolism > Glycan biosynthesis and metabolism

The O-antigen is a repetitive glycan polymer with a repeat unit of two to six sugar residues, and comprises the outermost and immunogenic domain of the lipopolysaccharide (map00540). Most of the sugar residues are derived from nucleotide sugars and the genes for their biosynthesis seem to be well conserved among Gram-negative bacterial species. They include UDP-sugars synthesized from Glc-1P via UDP-Glc or from GlcNAc-1P via UDP-GlcNAc, GDP-sugars synthesized from Fru-6P via GDP-Man, and dTDP-sugars and CDP-sugars synthesized from Glc-1P via dTDP-Glc and CDP-Glc, respectively. CMP-sugars are also synthesized from UDP-GlcNAc. The O-antigen nucleotide sugar biosynthesis genes often form gene clusters with glycosyltransferase genes and other processing genes such as for translocation and polymerization.

## dTDP-L-Rha biosynthesis, Glc-1P => dTDP-L-Rha (module M00793, complete in this genome)
(1) D-Glucose 1-phosphate => dTDP-glucose. dTTP + D-Glucose 1-phosphate <=> Diphosphate + dTDP-glucose (R02328, EC 2.7.7.24). Catalysed by glucose-1-phosphate thymidylyltransferase: spsI2 (ERIC2_c07260), strD (ERIC2_c19070), spsI (ERIC2_c29100).
(2) dTDP-glucose => dTDP-4-oxo-6-deoxy-D-glucose. dTDP-glucose <=> dTDP-4-oxo-6-deoxy-D-glucose + H2O (R06513, EC 4.2.1.46). Catalysed by dTDP-glucose 4,6-dehydratase: rfbB2 (ERIC2_c03970).
(3) dTDP-4-oxo-6-deoxy-D-glucose <=> dTDP-4-dehydro-beta-L-rhamnose (R06514, EC 5.1.3.13). Catalysed by dTDP-4-dehydrorhamnose 3,5-epimerase: rmlC (ERIC2_c01880), rfbC (ERIC2_c03960).
(4) dTDP-4-dehydro-beta-L-rhamnose => dTDP-L-rhamnose. dTDP-L-rhamnose + NADP+ <=> dTDP-4-dehydro-beta-L-rhamnose + NADPH + H+ (R02777, EC 1.1.1.133). Catalysed by dTDP-4-dehydrorhamnose reductase: spsK (ERIC2_c03980), ERIC2_c29030.

## CDP-Abe biosynthesis, Glc-1P => CDP-Abe (module M01030, partly present)
(1) D-Glucose 1-phosphate <=> CDP-glucose. CTP + D-Glucose 1-phosphate <=> Diphosphate + CDP-glucose (R00956, EC 2.7.7.33). Catalysed by glucose-1-phosphate cytidylyltransferase: rfbF (ERIC2_c01940).
(2) CDP-glucose => CDP-4-dehydro-6-deoxy-D-glucose. CDP-glucose <=> CDP-4-dehydro-6-deoxy-D-glucose + H2O (R02426, EC 4.2.1.45). Catalysed by CDP-glucose 4,6-dehydratase: rfbG (ERIC2_c01950).
(3) CDP-4-dehydro-6-deoxy-D-glucose => CDP-4-dehydro-3,6-dideoxy-D-glucose. Reaction R03391 or R03392. No gene is listed for this step.
(4) CDP-4-dehydro-3,6-dideoxy-D-glucose => CDP-abequose. Reaction R08711. No gene is listed for this step.

## GDP-D-Rha biosynthesis, GDP-Man => GDP-D-Rha (module M01018, partly present)
(1) GDP-mannose => GDP-4-dehydro-6-deoxy-D-mannose. Reaction R00888. No gene is listed for this step.
(2) GDP-4-dehydro-6-deoxy-D-mannose => GDP-6-deoxy-D-mannose. GDP-6-deoxy-D-mannose + NAD+ <=> GDP-4-dehydro-6-deoxy-D-mannose + NADH + H+ (R03397, EC 1.1.1.281). Catalysed by GDP-4-dehydro-6-deoxy-D-mannose reductase: gmd (ERIC2_c02840). Alternatively: GDP-6-deoxy-D-mannose + NADP+ <=> GDP-4-dehydro-6-deoxy-D-mannose + NADPH + H+ (R03399, EC 1.1.1.281). Catalysed by GDP-4-dehydro-6-deoxy-D-mannose reductase: gmd.

## Further reactions
- UDP-N-acetyl-alpha-D-glucosamine => UDP-N-acetyl-2-amino-2-deoxy-D-glucuronate. UDP-N-acetyl-alpha-D-glucosamine + 2 NAD+ + H2O <=> UDP-N-acetyl-2-amino-2-deoxy-D-glucuronate + 2 NADH + 2 H+ (R00421, EC 1.1.1.136). Catalysed by UDP-N-acetyl-D-glucosamine dehydrogenase: wecC (ERIC2_c20320).
- UDP-2-acetamido-3-amino-2,3-dideoxy-alpha-D-glucuronate => UDP-2,3-diacetamido-2,3-dideoxy-alpha-D-glucuronate. Acetyl-CoA + UDP-2-acetamido-3-amino-2,3-dideoxy-alpha-D-glucuronate <=> CoA + UDP-2,3-diacetamido-2,3-dideoxy-alpha-D-glucuronate (R10100, EC 2.3.1.201). Catalysed by UDP-2-acetamido-3-amino-2,3-dideoxy-glucuronate N-acetyltransferase: ERIC2_c20300.
- UDP-N-acetyl-alpha-D-glucosamine <=> UDP-N-acetyl-D-mannosamine (R00420, EC 5.1.3.14). Catalysed by UDP-N-acetylglucosamine 2-epimerase (non-hydrolysing): mnaA (ERIC2_c00430), wecB (ERIC2_c29050).
- D-Mannose 1-phosphate <=> GDP-mannose. GTP + D-Mannose 1-phosphate <=> Diphosphate + GDP-mannose (R00885, EC 2.7.7.13). Catalysed by mannose-1-phosphate guanylyltransferase: rfbM (ERIC2_c02830).
- D-Glucose 1-phosphate <=> UDP-glucose. UTP + D-Glucose 1-phosphate <=> Diphosphate + UDP-glucose (R00289, EC 2.7.7.9). Catalysed by UTP--glucose-1-phosphate uridylyltransferase: gtaB (ERIC2_c22830).
- N-Acetyl-alpha-D-glucosamine 1-phosphate => UDP-N-acetyl-alpha-D-glucosamine. UTP + N-Acetyl-alpha-D-glucosamine 1-phosphate <=> Diphosphate + UDP-N-acetyl-alpha-D-glucosamine (R00416, EC 2.7.7.23). Catalysed by bifunctional UDP-N-acetylglucosamine pyrophosphorylase / glucosamine-1-phosphate N-acetyltransferase: glmU (ERIC2_c39800).

## Compounds on the reference map, across all species
UDP-glucose; UDP-N-acetyl-alpha-D-glucosamine; UDP-alpha-D-galactose; D-Fructose 6-phosphate; GDP-mannose; D-Glucose 1-phosphate; CMP-N-acetylneuraminate; UDP-glucuronate; UDP-N-acetyl-D-galactosamine; N-Acetylneuraminate; D-Mannose 6-phosphate; GDP-L-fucose; CDP-glucose; UDP-D-galacturonate; D-Mannose 1-phosphate; N-Acetyl-D-mannosamine; dTDP-4-dehydro-beta-L-rhamnose; dTDP-glucose; UDP-N-acetyl-D-mannosamine; CDP-4-dehydro-6-deoxy-D-glucose; GDP-4-dehydro-6-deoxy-D-mannose; CDP-abequose; UDP-L-iduronate; GDP-6-deoxy-D-talose; GDP-6-deoxy-D-mannose; dTDP-6-deoxy-beta-L-talose; dTDP-L-rhamnose; CDP-3,6-dideoxy-D-glucose; CDP-3,6-dideoxy-D-mannose; UDP-alpha-D-galactofuranose; dTDP-4-amino-4,6-dideoxy-D-glucose; CDP-4-dehydro-3,6-dideoxy-D-glucose; dTDP-4-amino-4,6-dideoxy-D-galactose; N-Acetyl-alpha-D-glucosamine 1-phosphate; UDP-N-acetyl-2-amino-2-deoxy-D-glucuronate; UDP-2-acetamido-4-dehydro-2,6-dideoxyglucose; UDP-2-acetamido-4-amino-2,4,6-trideoxy-alpha-D-glucose; dTDP-4-acetamido-4,6-dideoxy-D-glucose; UDP-N-acetyl-D-mannosaminouronate; dTDP-D-fucose; dTDP-4-oxo-6-deoxy-D-glucose; dTDP-3-oxo-6-deoxy-D-glucose; dTDP-3-amino-3,6-dideoxy-D-glucose; UDP-N-acetyl-D-galactosaminuronic acid; CDP-4-dehydro-3,6-dideoxy-D-glucose epimer; CDP-ascarylose; UDP-2,3-diacetamido-2,3-dideoxy-alpha-D-glucuronate; UDP-2,3-diacetamido-2,3-dideoxy-alpha-D-mannuronate; UDP-2-acetamido-2,6-dideoxy-beta-L-arabino-hexos-4-ulose; dTDP-3-amino-3,6-dideoxy-alpha-D-galactopyranose; dTDP-3-dehydro-6-deoxy-alpha-D-galactopyranose; UDP-4-amino-4,6-dideoxy-N-acetyl-beta-L-altrosamine; UDP-2,4-bis(acetamido)-2,4,6-trideoxy-beta-L-altropyranose; 2,4-Bis(acetamido)-2,4,6-trideoxy-beta-L-altropyranose; Pseudaminic acid; CMP-pseudaminic acid; dTDP-3-acetamido-3,6-dideoxy-alpha-D-galactopyranose; UDP-2-acetamido-3-amino-2,3-dideoxy-alpha-D-glucuronate; UDP-2-acetamido-2-deoxy-alpha-D-ribo-hex-3-uluronate; dTDP-4-acetamido-4,6-dideoxy-alpha-D-galactose; GDP-4-dehydro-3,6-dideoxy-alpha-D-mannose; GDP-beta-L-colitose; GDP-4-amino-4,6-dideoxy-alpha-D-mannose; GDP-4-acetamido-4,6-dideoxy-alpha-D-mannose; dTDP-alpha-D-fucofuranose; UDP-2-acetamido-2,6-dideoxy-beta-L-talose; UDP-2-acetamido-2,6-dideoxy-beta-L-lyxo-4-hexulose; UDP-N-acetyl-beta-L-fucosamine; UDP-2-acetamido-2-deoxy-alpha-D-galacturonamide; UDP-2,3-dideoxy-2-acetamido-3-acetamidino-alpha-D-mannuronic acid; UDP-2-acetamido-4-(D-alanylamino)-2,4,6-trideoxy-alpha-D-glucopyranose; UDP-2-acetamido-4-(D-alanylamino)-2,4,6-trideoxy-alpha-D-mannopyranose; 2-Acetamido-4-(D-alanylamino)-2,4,6-trideoxy-D-mannopyranose; 5-N-Acetyl-7-N-(D-alanyl)-legionaminic acid; CMP-5-N-acetyl-7-N-(D-alanyl)-legionaminic acid; UDP-2,4-diacetamido-2,4,6-trideoxy-beta-L-idose; UDP-2,4-diacetamido-2,4,6-trideoxy-beta-L-gulose; 2,4-Diacetamido-2,4,6-trideoxy-beta-L-gulose; 5,7-Diacetamido-3,5,7,9-tetradeoxy-L-glycero-D-galacto-non-2-ulosonic acid; CMP-5,7-diacetamido-3,5,7,9-tetradeoxy-L-glycero-D-galacto-non-2-ulosonic acid; dTDP-3-acetamido-3,6-dideoxy-alpha-D-glucose; UDP-2-acetamido-2,6-dideoxy-beta-L-mannose; UDP-2-acetamido-2,6-dideoxy-beta-L-glucose; UDP-2-acetamido-2,6-dideoxy-alpha-D-galactose; UDP-2-acetamido-2,6-dideoxy-alpha-D-glucose; UDP-2,6-dideoxy-2-acetamidino-beta-L-galactose; UDP-4-amino-4,6-dideoxy-N-acetyl-beta-L-idosamine; GDP-N-formyl-alpha-D-perosamine; UDP-2-acetamido-4-amino-2,4,6-trideoxy-D-galactose; UDP-2-acetamido-2-deoxy-L-altruronic acid

## Modules complete in this genome
- dTDP-L-Rha biosynthesis, Glc-1P => dTDP-L-Rha (M00793)

## Related pathways
- Amino sugar and nucleotide sugar metabolism
